Folate biosynthesis - Dyella japonica
KEGG pathway dja00790
Organism: Dyella japonica (Prokaryotes > Bacteria > other Gammaproteobacteria > Dyella)
The steps and any description are KEGG's general ones. This genome's genes are matched to them by orthology.
Class: Metabolism > Metabolism of cofactors and vitamins

Tetrahydrofolate biosynthesis, GTP => THF (module M00126, complete in this genome)
Step 1: GTP => Formamidopyrimidine nucleoside triphosphate. GTP + H2O <=> Formamidopyrimidine nucleoside triphosphate (R00428, EC 3.5.4.16). Catalysed by GTP cyclohydrolase IA: HY57_00535; GTP cyclohydrolase IB: HY57_06535, HY57_09480.
Step 2: Formamidopyrimidine nucleoside triphosphate => 2,5-Diaminopyrimidine nucleoside triphosphate. Formamidopyrimidine nucleoside triphosphate + H2O <=> 2,5-Diaminopyrimidine nucleoside triphosphate + Formate (R05046, EC 3.5.4.16). Catalysed by GTP cyclohydrolase IA: HY57_00535; GTP cyclohydrolase IB: HY57_06535, HY57_09480.
Step 3: 2,5-Diaminopyrimidine nucleoside triphosphate <=> 2,5-Diamino-6-(5'-triphosphoryl-3',4'-trihydroxy-2'-oxopentyl)-amino-4-oxopyrimidine (R05048, EC 3.5.4.16). Catalysed by GTP cyclohydrolase IA: HY57_00535; GTP cyclohydrolase IB: HY57_06535, HY57_09480.
Step 4: 2,5-Diamino-6-(5'-triphosphoryl-3',4'-trihydroxy-2'-oxopentyl)-amino-4-oxopyrimidine => 7,8-Dihydroneopterin 3'-triphosphate. 7,8-Dihydroneopterin 3'-triphosphate + H2O <=> 2,5-Diamino-6-(5'-triphosphoryl-3',4'-trihydroxy-2'-oxopentyl)-amino-4-oxopyrimidine (R04639, EC 3.5.4.16). Catalysed by GTP cyclohydrolase IA: HY57_00535; GTP cyclohydrolase IB: HY57_06535, HY57_09480.
Step 5: 7,8-Dihydroneopterin 3'-triphosphate => Dihydroneopterin phosphate. Reaction R04638. No gene is listed for this step.
Step 6: Dihydroneopterin phosphate => 7,8-Dihydroneopterin. Reaction R04621. No gene is listed for this step.
- Alternative to steps 5-6: 7,8-Dihydroneopterin 3'-triphosphate => 7,8-Dihydroneopterin. 7,8-Dihydroneopterin 3'-triphosphate + 3 H2O <=> 7,8-Dihydroneopterin + 3 Orthophosphate (R04620, EC 3.1.3.1). Catalysed by alkaline phosphatase: HY57_01730.
Step 7: 7,8-Dihydroneopterin => 6-(Hydroxymethyl)-7,8-dihydropterin. 7,8-Dihydroneopterin <=> Glycolaldehyde + 6-(Hydroxymethyl)-7,8-dihydropterin (R03504, EC 4.1.2.25). Catalysed by 7,8-dihydroneopterin aldolase/epimerase/oxygenase: HY57_05145.
Step 8: 6-(Hydroxymethyl)-7,8-dihydropterin => 6-Hydroxymethyl-7,8-dihydropterin diphosphate. ATP + 6-(Hydroxymethyl)-7,8-dihydropterin <=> AMP + 6-Hydroxymethyl-7,8-dihydropterin diphosphate (R03503, EC 2.7.6.3). Catalysed by 2-amino-4-hydroxy-6-hydroxymethyldihydropteridine diphosphokinase: HY57_05150, HY57_17575.
Step 9: From the product of step 7: 6-(Hydroxymethyl)-7,8-dihydropterin => Dihydropteroate. 6-(Hydroxymethyl)-7,8-dihydropterin + 4-Aminobenzoate <=> Dihydropteroate + H2O (R03066, EC 2.5.1.15). Catalysed by dihydropteroate synthase: HY57_11905.
Step 10: From the product of step 8: 6-Hydroxymethyl-7,8-dihydropterin diphosphate => Dihydropteroate. 6-Hydroxymethyl-7,8-dihydropterin diphosphate + 4-Aminobenzoate <=> Diphosphate + Dihydropteroate (R03067, EC 2.5.1.15). Catalysed by dihydropteroate synthase: HY57_11905.
Step 11: Dihydropteroate => Dihydrofolate. ATP + Dihydropteroate + L-Glutamate <=> ADP + Orthophosphate + Dihydrofolate (R02237, EC 6.3.2.12, 6.3.2.17). Catalysed by dihydrofolate synthase / folylpolyglutamate synthase: HY57_15150.
Step 12: Dihydrofolate <=> Tetrahydrofolate. Tetrahydrofolate + NAD+ <=> Dihydrofolate + NADH + H+ (R00936, EC 1.5.1.3). Catalysed by dihydrofolate reductase: HY57_08130. Alternatively: Tetrahydrofolate + NADP+ <=> Dihydrofolate + NADPH + H+ (R00939, EC 1.5.1.3). Catalysed by dihydrofolate reductase: HY57_08130.

PreQ1 biosynthesis, GTP => 7-Aminomethyl-7-deazaguanine (module M00988, complete in this genome)
Step 1: GTP => Formamidopyrimidine nucleoside triphosphate. Reaction R00428 (HY57_00535, HY57_06535, HY57_09480), as in step 1 of module M00126.
Step 2: Formamidopyrimidine nucleoside triphosphate => 2,5-Diaminopyrimidine nucleoside triphosphate. Reaction R05046 (HY57_00535, HY57_06535, HY57_09480), as in step 2 of module M00126.
Step 3: 2,5-Diaminopyrimidine nucleoside triphosphate => 2,5-Diamino-6-(5'-triphosphoryl-3',4'-trihydroxy-2'-oxopentyl)-amino-4-oxopyrimidine. Reaction R05048 (HY57_00535, HY57_06535, HY57_09480), as in step 3 of module M00126.
Step 4: 2,5-Diamino-6-(5'-triphosphoryl-3',4'-trihydroxy-2'-oxopentyl)-amino-4-oxopyrimidine => 7,8-Dihydroneopterin 3'-triphosphate. Reaction R04639 (HY57_00535, HY57_06535, HY57_09480), as in step 4 of module M00126.
Step 5: 7,8-Dihydroneopterin 3'-triphosphate => 6-Carboxy-5,6,7,8-tetrahydropterin. 7,8-Dihydroneopterin 3'-triphosphate + H2O <=> 6-Carboxy-5,6,7,8-tetrahydropterin + Acetaldehyde + Triphosphate (R09959, EC 4.1.2.50). Catalysed by 6-pyruvoyltetrahydropterin/6-carboxytetrahydropterin synthase: HY57_04030.
Step 6: 6-Carboxy-5,6,7,8-tetrahydropterin => 7-Carboxy-7-carbaguanine. 6-Carboxy-5,6,7,8-tetrahydropterin <=> 7-Carboxy-7-carbaguanine + Ammonia (R10002, EC 4.3.99.3). Catalysed by 7-carboxy-7-deazaguanine synthase: HY57_07120.
Step 7: 7-Carboxy-7-carbaguanine => 7-Cyano-7-carbaguanine. 2 ATP + Ammonia + 7-Carboxy-7-carbaguanine <=> 2 AMP + 2 Diphosphate + 7-Cyano-7-carbaguanine (R09978, EC 6.3.4.20). Catalysed by 7-cyano-7-deazaguanine synthase: HY57_07125.
Step 8: 7-Cyano-7-carbaguanine => 7-Aminomethyl-7-carbaguanine. 7-Aminomethyl-7-carbaguanine + 2 NADP+ <=> 7-Cyano-7-carbaguanine + 2 NADPH + 2 H+ (R07605, EC 1.7.1.13). Catalysed by 7-cyano-7-deazaguanine reductase: HY57_01635.

Further reactions
- GTP => 2,5-Diamino-6-(5-phospho-D-ribosylamino)pyrimidin-4(3H)-one. GTP + 4 H2O <=> Formate + 2,5-Diamino-6-(5-phospho-D-ribosylamino)pyrimidin-4(3H)-one + 2 Orthophosphate (R00425, EC 3.5.4.25). Catalysed by 3,4-dihydroxy 2-butanone 4-phosphate synthase / GTP cyclohydrolase II: HY57_19485.
- 7,8-Dihydroneopterin 3'-triphosphate => 6-Pyruvoyltetrahydropterin. 7,8-Dihydroneopterin 3'-triphosphate <=> 6-Pyruvoyltetrahydropterin + Triphosphate (R04286, EC 4.2.3.12). Catalysed by 6-pyruvoyltetrahydropterin/6-carboxytetrahydropterin synthase: HY57_04030.
- GTP => (8S)-3',8-Cyclo-7,8-dihydroguanosine 5'-triphosphate. GTP + S-Adenosyl-L-methionine + Reduced acceptor <=> (8S)-3',8-Cyclo-7,8-dihydroguanosine 5'-triphosphate + 5'-Deoxyadenosine + L-Methionine + Acceptor (R09394, EC 4.1.99.22). Catalysed by GTP 3',8-cyclase: HY57_15915.
- (8S)-3',8-Cyclo-7,8-dihydroguanosine 5'-triphosphate => Precursor Z. (8S)-3',8-Cyclo-7,8-dihydroguanosine 5'-triphosphate + H2O <=> Precursor Z + Diphosphate (R11372, EC 4.6.1.17). Catalysed by cyclic pyranopterin monophosphate synthase: HY57_15910.
- Adenylated molybdopterin => Molybdoenzyme molybdenum cofactor. Adenylated molybdopterin + Molybdate <=> Molybdoenzyme molybdenum cofactor + AMP + H2O (R09735, EC 2.10.1.1). Catalysed by molybdopterin molybdotransferase: HY57_15920, HY57_15945.
- 7,8-Dihydroneopterin => 7,8-Dihydroxanthopterin. 7,8-Dihydroneopterin + Oxygen <=> 7,8-Dihydroxanthopterin + Formate + Glycolaldehyde (R11037, EC 1.13.11.81). Catalysed by 7,8-dihydroneopterin aldolase/epimerase/oxygenase: HY57_05145.
- 7,8-Dihydroneopterin <=> 7,8-Dihydromonapterin (R11073, EC 5.1.99.8). Catalysed by 7,8-dihydroneopterin aldolase/epimerase/oxygenase: HY57_05145.
- Dihydrofolate <=> Folate. Dihydrofolate + NAD+ <=> Folate + NADH + H+ (R02235, EC 1.5.1.3). Catalysed by dihydrofolate reductase: HY57_08130.
- Folate => Tetrahydrofolate. Tetrahydrofolate + 2 NAD+ <=> Folate + 2 NADH + 2 H+ (R00937, EC 1.5.1.3). Catalysed by dihydrofolate reductase: HY57_08130.
- Tetrahydrofolate <=> THF-L-glutamate. ATP + Tetrahydrofolate + L-Glutamate <=> ADP + Orthophosphate + THF-L-glutamate (R00942, EC 6.3.2.17). Catalysed by dihydrofolate synthase / folylpolyglutamate synthase: HY57_15150.
- Folate => Tetrahydrofolate. Tetrahydrofolate + 2 NADP+ <=> Folate + 2 NADPH + 2 H+ (R00940, EC 1.5.1.3). Catalysed by dihydrofolate reductase: HY57_08130.
- Dihydrofolate <=> Folate. Dihydrofolate + NADP+ <=> Folate + NADPH + H+ (R02236, EC 1.5.1.3). Catalysed by dihydrofolate reductase: HY57_08130.
- Tetrahydrobiopterin => 4a-Hydroxytetrahydrobiopterin. L-Phenylalanine + Tetrahydrobiopterin + Oxygen <=> L-Tyrosine + 4a-Hydroxytetrahydrobiopterin (R07211, EC 1.14.16.1). Catalysed by phenylalanine-4-hydroxylase: HY57_03120.
- 4a-Hydroxytetrahydrobiopterin => Dihydrobiopterin. 4a-Hydroxytetrahydrobiopterin <=> Dihydrobiopterin + H2O (R04734, EC 4.2.1.96). Catalysed by 4a-hydroxytetrahydrobiopterin dehydratase: HY57_11675.
- 7,8-Dihydrobiopterin => Tetrahydrobiopterin. Tetrahydrobiopterin + NADP+ <=> 7,8-Dihydrobiopterin + NADPH + H+ (R11765, EC 1.5.1.3, 1.5.1.33). Catalysed by dihydrofolate reductase: HY57_08130; pteridine reductase: HY57_05160.
- Molybdoenzyme molybdenum cofactor => Guanylyl molybdenum cofactor. Molybdoenzyme molybdenum cofactor + GTP <=> Guanylyl molybdenum cofactor + Diphosphate (R11581, EC 2.7.7.77). Catalysed by molybdenum cofactor guanylyltransferase: HY57_15905.
- 4-Amino-4-deoxychorismate => 4-Aminobenzoate. 4-Amino-4-deoxychorismate <=> 4-Aminobenzoate + Pyruvate (R05553, EC 4.1.3.38). Catalysed by 4-amino-4-deoxychorismate lyase: HY57_10895.
- Biopterin => Tetrahydrobiopterin. Tetrahydrobiopterin + 2 NADP+ <=> Biopterin + 2 NADPH + 2 H+ (R01812, EC 1.5.1.33). Catalysed by pteridine reductase: HY57_05160.
- Biopterin => 7,8-Dihydrobiopterin. 7,8-Dihydrobiopterin + NADP+ <=> Biopterin + NADPH + H+ (R12644, EC 1.5.1.33). Catalysed by pteridine reductase: HY57_05160.
- Chorismate => 4-Amino-4-deoxychorismate. Chorismate + 2 L-Glutamine + H2O <=> 4-Amino-4-deoxychorismate + 2 L-Glutamate + Ammonia (R12939, EC 2.6.1.123). Catalysed by 4-amino-4-deoxychorismate synthase (2-amino-4-deoxychorismate-forming) component I: HY57_10890.
- THF-polyglutamate <=> THF-polyglutamate. ATP + THF-polyglutamate(n) + L-Glutamate <=> ADP + Orthophosphate + THF-polyglutamate(n+1) (R04241, EC 6.3.2.17). Catalysed by dihydrofolate synthase / folylpolyglutamate synthase: HY57_15150.

Modules complete in this genome
- Tetrahydrofolate biosynthesis, GTP => THF (M00126)
- PreQ1 biosynthesis, GTP => 7-Aminomethyl-7-deazaguanine (M00988)
